Organism: Camptotheca acuminata
Source: CacuminataCyc enzyme list, placed on PMN pathways by enzyme name (computationally predicted pathway/genome database)

Reaction steps:
1. H+ + NADPH + pyridoxal <=> NADP+ + pyridoxine (EC 1.1.1.65)
   enzyme: pyridoxine 4-dehydrogenase, encoded by CACGENE09524, CACGENE16025, CACGENE01867
2. ATP + pyridoxine => H+ + ADP + pyridoxine 5'-phosphate (EC 2.7.1.35)
   no enzyme is linked to this step in the database
3. dioxygen + pyridoxine 5'-phosphate => hydrogen peroxide + pyridoxal 5'-phosphate (EC 1.4.3.5)
   enzyme: pyridoxine 5'-phosphate oxidase, encoded by CACGENE07755, CACGENE12675, CACGENE17166, CACGENE21662
4. ATP + pyridoxamine => H+ + ADP + pyridoxamine 5'-phosphate (EC 2.7.1.35)
   no enzyme is linked to this step in the database
5. dioxygen + H2O + pyridoxamine 5'-phosphate => ammonium + hydrogen peroxide + pyridoxal 5'-phosphate (EC 1.4.3.5)
   enzyme: pyridoxamine 5'-phosphate oxidase, encoded by CACGENE07755, CACGENE12675, CACGENE17166, CACGENE21662
6. pyridoxal + ATP => pyridoxal 5'-phosphate + H+ + ADP (EC 2.7.1.35)
   enzyme: pyridoxal kinase, encoded by CACGENE05730

Genes (8): CACGENE09524, CACGENE16025, CACGENE01867, CACGENE07755, CACGENE12675, CACGENE17166, CACGENE21662, CACGENE05730

The pathway described above is: pyridoxal 5'-phosphate salvage I

Identifier: PLPSAL-PWY
Synonyms: vitamin B6 salvage I
Pathway class: Vitamin B6 Biosynthesis
Evidence in the reference record: experimental

Summary (from the reference record of this pathway):
General background: Vitamin B6 (VB6) exists in various forms such as the vitamers pyridoxal, pyridoxine and pyridoxamine from which the corresponding phosphorylated derivatives are formed. The active form of vitamin B6, i.e. pyridoxal 5'-phosphate (PLP) is metabolized via two pathways, the de novo biosynthetic pathway and the salvage pathway (this pathway) [PMID 16157873] [PMID 17512961]. VB6 is of essential importance for the survival of any organism as it acts as coenzyme for many enzymes (e.g. transaminases, decarboxylases, dehydratases, racemases) involved in the metabolism of amino acids [PMID 2192609]. In addition, VB6 has been shown to possess a perceived anti-oxidative property which biological significance however remains to be determined [PMID 10687384]. Animals do not have the metabolic ability to biosynthesize VB6 and have to intake the vitamin in their diet. It has been a subject of research to evaluate the evolution of the biosynthesis of vitamin B6 and derivatives in eubacteria, archaebacteria, and eukaryotes indicating the dynamic nature of this pathway, retention of enzymes/reactions involved in the interconversion of a range of vitamers [PMID 10024608] and the resulting differentiation of heterotrophy among the various species [PMID 15483325]. About the pathway: The pyridoxal 5'-phosphate salvage pathway comprises two main reactions catalyzed by pyridoxal kinase (PK) and pyridoxine 5'-phosphate oxidase (PPOX). The former enzyme catalyzes the transfer of a phosphate group from ATP to the 5-hydroxyl group of the B6 vitamers pyridoxal, pyridoxine and pyridoxamine, hence creating either the final pyridoxal 5'-phosphate (PLP) or the phosphorylated intermediates of pyridoxine and pyridoxamine. The enzyme has been isolated from and partially characterized in Arabidopsis thaliana being shown a close similarity to the structure of the mammalian counterpart enzyme [PMID 12244454]. In addition, pyridoxal kinase from Arabidopsis also was shown to contribute to the regulation of Na(+) and K(+) homeostasis [PMID 11910005] and root hair development in Arabidopsis [PMID 12068103]. The 5'-phosphorylated intermediates of pyridoxine and pyridoxamine are substrates for the bifunctional pyridoxine (pyridoxamine) 5'-phosphate oxidase (PPOX) catalyzing their oxidative conversion to pyridoxal 5'-phosphate (PLP). Two isoforms of this enzyme had been partially purified and characterized from wheat expressing different preferences for either pyridoxine 5'- phosphate alone or for both pyridoxine and pyridoxamine 5'-phosphate [PMID 7138019]. The gene encoding PPOX has also been cloned from Arabidopsis, recombinant expressed and partially characterized. In contrary to pyridoxal kinase (PK) predicted to be a cytosolic protein [PMID 12068103] the gene encoding pyridoxine (pyridoxamine) 5'-phosphate oxidase carries a N-terminal plastidial targeting signal [PMID 17224143].
